XMP biosynthesis via de novo pathway in Sphingobium wenxiniae LL03

Class: Purine metabolism. Proteins placed by automatic annotation (unreviewed entries).

Sub-pathway: XMP from IMP
Step 1 of 1: IMP dehydrogenase (EC 1.1.1.205). Genes: guaB (L485_06725, T0GHL0)
  IMP + NAD(+) + H2O = XMP + NADH + H(+) [RHEA:11708]
